Organism: Zea mays P39
Source: MaizeGDB_E2P2_P39 E2P2 pathway table (computationally predicted pathway/genome database)

Reaction steps:
1. chlorophyll a + H2O => H+ + chlorophyllide a + phytol (EC 3.1.1.14)
   enzyme: chlorophyllase, encoded by Zm00040ab041410, Zm00040ab050780, Zm00040ab327550
2. chlorophyllide a + 2 H+ => pheophorbide a + Mg2+ (EC 4.99.1.10)
   no enzyme is linked to this step in the database
3. pheophorbide a + dioxygen + 2 reduced ferredoxin [iron-sulfur] cluster + 2 H+ => epoxypheophorbide a + H2O + 2 oxidized ferredoxin [iron-sulfur] cluster
   no enzyme is linked to this step in the database
4. epoxypheophorbide a + H2O => red chlorophyll catabolite (spontaneous)
5. red chlorophyll catabolite + 2 reduced ferredoxin [iron-sulfur] cluster + 2 H+ => primary fluorescent chlorophyll catabolite + 2 oxidized ferredoxin [iron-sulfur] cluster (EC 1.3.7.12)
   enzyme: red chlorophyll catabolite reductase, encoded by Zm00040ab029770
6. pheophorbide a + H2O + H+ => pyropheophorbide a + methanol + CO2 (EC 3.1.1.82)
   enzyme: pheophorbidase, encoded by Zm00040ab185640
   follows step 2

Genes (5): Zm00040ab041410, Zm00040ab050780, Zm00040ab327550, Zm00040ab029770, Zm00040ab185640

Pathway name: chlorophyll a degradation I

Identifier: PWY-5098
Pathway class: Chlorophyll a Degradation
Evidence in the reference record: computational

Summary (from the reference record of this pathway):
General Information: Chlorophyll degradation, corresponding to the loss of green color, is an integral part of leaf senescence and fruit ripening [PMID 16113212, 15012204, 10767575, 12675736]. Chlorophyll degradation occurs in plastids and is divided into early steps which are common to all plants and lead to the production of a colourless, blue-fluorescing intermediate (primary fluorescent chlorophyll catabolite or pFCC) via the formation of a red chlorophyll catabolite (RCC). The final steps of chlorophyll catabolism are species-specific and involve a diversity of modifications of pFCC before the catabolites are finally stored in the vacuole in the form of NCCs [PMID 15012204, 16448336]. NCCs share a common tetrapyrrolic skeleton with an oxygenolytically opened porphyrin macrocycle, with peripheral, species-specific modification at several side chains within different NCCs. The final conversion of modified FCCs to NCCs is a non-enzymatic reaction catalyzed by the acidic vacuolar pH. Enzymatic steps: One of the first step of chlorophyll degradation is dephytylation, or removal of the phytol moiety of the compound. A substantial portion of this phytol remains esterified with fatty acids and with acetic acid, whilst the rest is photooxidatively converted into various isoprenoid compounds. This step is catalyzed by chlorophyllases which have been described in several plants species (for review see [PMID 16448336]) and acts primarily on chlorophyll a. The second enzyme of the pathway, Mg dechelatase, remains elusive. This enzyme catalyzes the release of Mg2+ from chlorophyllide a in exchange from two protons to form pheophorbide a. Since the purification of the protein has been unsuccessful and has led to the detection of a low-molecular-weight compound rather than a protein, the removal of Mg2+ from chlorophyllide a has been postulated to be performed by a 'Mg-dechelating substance', or MCS. It is uncertain whether MCS represents an active cofactor of Mg-dechelatase. The structure of either Mg-dechelatase or MCS remains to be determined [PMID 16448336]. The next two steps are decisive in the loss of green colour. The ring-opening of, and production of the first identifiable colourless product pFCC from pheophorbide a requires two proteins from gerontoplasts membranes and stroma. Opening of the ring through oxygenolysis of pheophorbide a is catalyzed by the membrane-localized, nonheme iron-containing monooxygenase, pheophorbide a oxygenase (PaO) which yields red bilin RCC. This compound is channeled to RCCR which further reduces it to form pFCC. Both enzymes use reduced ferredoxin as immediate electron donor[PMID 15012204].
